Glycerophospholipid metabolism in Phenylobacterium kunshanense

Class: Membrane lipid metabolism. Proteins placed by automatic annotation (unreviewed entries).

Member: glycerol-3-phosphate dehydrogenase [NAD(P)(+)] (EC 1.1.1.94); glycerol-3-phosphate dehydrogenase (NAD(+)) (EC 1.1.1.8). Genes: gpsA (DJ019_16495, A0A328BDY1)
  sn-glycerol 3-phosphate + NAD(+) = dihydroxyacetone phosphate + NADH + H(+) [RHEA:11092]
  sn-glycerol 3-phosphate + NADP(+) = dihydroxyacetone phosphate + NADPH + H(+) [RHEA:11096]
